Organism: Thamnidium elegans. Proteins placed by automatic annotation (unreviewed entries).

Sub-pathway: UMP from uridine
Step 1 of 1: uridine/cytidine kinase (EC 2.7.1.48). Genes: INT48_009856 (A0A8H7SRK6)
  uridine + ATP = UMP + ADP + H(+) [RHEA:16825]
  cytidine + ATP = CMP + ADP + H(+) [RHEA:24674]

Not placed at a step:
Other members. Genes: INT48_005621 (A0A8H7SPM6)

Pathway: UMP biosynthesis via salvage pathway (pyrimidine metabolism) in Thamnidium elegans.
